Bacterial chemotaxis - Hydrogenophaga crocea
KEGG pathway hcz02030
Organism: Hydrogenophaga crocea (Prokaryotes > Bacteria > Betaproteobacteria > Hydrogenophaga)
The steps and any description are KEGG's general ones. This genome's genes are matched to them by orthology.
Class: Cellular Processes > Cell motility

[Interactions and regulation (reference wiring, genes placed by orthology)]
G9Q37_20160 [cheA] activates cheY/G9Q37_20165 [cheY] and G9Q37_20145 [cheB] by phosphorylation.
G9Q37_20145 [cheB] activates and inhibits G9Q37_17050 [mcp] group (G9Q37_17050 [mcp], G9Q37_19715 [mcp], G9Q37_17055 [mcp], G9Q37_14975 [mcp]) and G9Q37_00175 [aer]/G9Q37_02575 [aer] by demethylation.
G9Q37_00175 [aer]/G9Q37_02575 [aer] activates the complex of G9Q37_17065 [cheW] + G9Q37_20160 [cheA].
G9Q37_17050 [mcp] group activates the complex of G9Q37_17065 [cheW] + G9Q37_20160 [cheA].
cheY/G9Q37_20165 [cheY] acts indirectly on the complex of fliN + fliM + fliG.
The complex of fliN + fliM + fliG acts indirectly on the complex of motA + motB.
cheD activates G9Q37_17050 [mcp] group and G9Q37_00175 [aer]/G9Q37_02575 [aer].
G9Q37_20155 [cheR] activates and inhibits G9Q37_17050 [mcp] group and G9Q37_00175 [aer]/G9Q37_02575 [aer] by methylation.
G9Q37_20330 [cheZ] inhibits cheY/G9Q37_20165 [cheY] by dephosphorylation.
fliN inhibits cheY/G9Q37_20165 [cheY] by dephosphorylation.
D-Ribose activates G9Q37_13590 [rbsB].

[Genes]
G9Q37_17050: HAMP domain-containing protein [K03406]
G9Q37_19715: HAMP domain-containing protein [K03406]
G9Q37_17055: HAMP domain-containing protein [K03406]
G9Q37_14975: HAMP domain-containing protein [K03406]
G9Q37_00175: PAS domain-containing protein [K03776]
G9Q37_02575: PAS domain-containing protein [K03776]
G9Q37_13590: ABC transporter substrate-binding protein [K10439]
G9Q37_20160: chemotaxis protein CheA [K03407; EC 2.7.13.3]
G9Q37_17065: chemotaxis protein CheW [K03408]
G9Q37_20165: response regulator [K03413]
cheY (G9Q37_20325): chemotaxis protein CheY [K03413]
G9Q37_20330: protein phosphatase CheZ [K03414]
G9Q37_20145: chemotaxis response regulator protein-glutamate methylesterase [K03412; EC 3.1.1.61, 3.5.1.44]
cheD (G9Q37_20150): chemoreceptor glutamine deamidase CheD [K03411; EC 3.5.1.44]
G9Q37_20155: methyltransferase domain-containing protein [K00575; EC 2.1.1.80]
fliG (G9Q37_20250): flagellar motor switch protein FliG [K02410]
fliM (G9Q37_20220): flagellar motor switch protein FliM [K02416]
fliN (G9Q37_20215): flagellar motor switch protein FliN [K02417]
motA (G9Q37_20315): flagellar motor stator protein MotA [K02556]
motB (G9Q37_20320): flagellar motor protein MotB [K02557]
